A KEGG organism pathway
Organism: Methylorubrum zatmanii (Prokaryotes > Bacteria > Alphaproteobacteria > Methylorubrum)
Genes are placed on KEGG's reference pathway by orthology. The organism may not use every step.

[Reactions]
- Cyclohexane-1-carboxylate => trans-4-Hydroxycyclohexanecarboxylate. Cyclohexane-1-carboxylate + 2 Reduced ferredoxin + Oxygen + 2 H+ <=> trans-4-Hydroxycyclohexanecarboxylate + 2 Oxidized ferredoxin + H2O (R13327, EC 1.14.15.40). Catalysed by 3-phenylpropionate/trans-cinnamate dioxygenase ferredoxin reductase component: B2G69_11865; ferredoxin, 2Fe-2S: B2G69_04320.
- Catechol => 2-Hydroxymuconate semialdehyde. Catechol + Oxygen <=> 2-Hydroxymuconate semialdehyde (R00816, EC 1.13.11.2). Catalysed by catechol 2,3-dioxygenase: B2G69_02210.
- 2-Hydroxymuconate <=> gamma-Oxalocrotonate (R03966, EC 5.3.2.6). Catalysed by 4-oxalocrotonate tautomerase: B2G69_25975.
- 3-Oxoadipate => Succinyl-CoA. 3-Oxoadipate + Acetyl-CoA <=> Acetoacetate + Succinyl-CoA (R13360, EC 2.3.1.318). Catalysed by 3-oxoadipate:acetyl-CoA acetyltransferase: B2G69_05410, B2G69_14240.
- 3-Hydroxypimeloyl-CoA => 3-Oxopimeloyl-CoA. 3-Hydroxypimeloyl-CoA + NAD+ <=> 3-Oxopimeloyl-CoA + NADH + H+ (R05305, EC 1.1.1.35). Catalysed by 3-hydroxyacyl-CoA dehydrogenase / enoyl-CoA hydratase / 3-hydroxybutyryl-CoA epimerase: B2G69_23770.
- Crotonoyl-CoA => (S)-3-Hydroxybutanoyl-CoA. (S)-3-Hydroxybutanoyl-CoA <=> Crotonoyl-CoA + H2O (R03026, EC 4.2.1.17). Catalysed by 3-hydroxyacyl-CoA dehydrogenase / enoyl-CoA hydratase / 3-hydroxybutyryl-CoA epimerase: B2G69_23770.
- (S)-3-Hydroxybutanoyl-CoA => Acetoacetyl-CoA. (S)-3-Hydroxybutanoyl-CoA + NADP+ <=> Acetoacetyl-CoA + NADPH + H+ (R01976, EC 1.1.1.157). Catalysed by 3-hydroxybutyryl-CoA dehydrogenase: B2G69_15365.
- Acetoacetyl-CoA => Acetyl-CoA. 2 Acetyl-CoA <=> CoA + Acetoacetyl-CoA (R00238, EC 2.3.1.9). Catalysed by acetyl-CoA C-acetyltransferase: B2G69_23785, B2G69_24900.
- 3-Sulfocatechol => 2-Hydroxymuconate. 3-Sulfocatechol + Oxygen + H2O <=> 2-Hydroxymuconate + Sulfite (R07795, EC 1.13.11.2). Catalysed by catechol 2,3-dioxygenase: B2G69_02210.

This pathway is Benzoate degradation - Methylorubrum zatmanii.
KEGG pathway mza00362
Class: Metabolism > Xenobiotics biodegradation and metabolism
